# Aminoacyl-tRNA biosynthesis - Pampinifervens florentissimum
KEGG pathway pflo00970
Organism: Pampinifervens florentissimum (Prokaryotes > Bacteria > Aquificota > Pampinifervens)
Genes are placed on KEGG's reference pathway by orthology. The organism may not use every step.
Only part of this genome's gene assignments is listed here.
Class: Genetic Information Processing > Translation

[Reactions]
* L-Asparaginyl-tRNA(Asn) => L-Aspartyl-tRNA(Asn). L-Asparaginyl-tRNA(Asn) + L-Glutamate + Orthophosphate + ADP <=> L-Aspartyl-tRNA(Asn) + L-Glutamine + ATP + H2O (R04212, EC 6.3.5.6). Catalysed by aspartyl-tRNA(Asn)/glutamyl-tRNA(Gln) amidotransferase subunit B: gatB (G3M65_09165); aspartyl-tRNA(Asn)/glutamyl-tRNA(Gln) amidotransferase subunit C: gatC (G3M65_06840).
* Glutaminyl-tRNA => L-Glutamyl-tRNA(Gln). Glutaminyl-tRNA + L-Glutamate + Orthophosphate + ADP <=> L-Glutamyl-tRNA(Gln) + L-Glutamine + ATP + H2O (R03905, EC 6.3.5.7). Catalysed by aspartyl-tRNA(Asn)/glutamyl-tRNA(Gln) amidotransferase subunit B: gatB; aspartyl-tRNA(Asn)/glutamyl-tRNA(Gln) amidotransferase subunit C: gatC.
* L-Isoleucine => L-Isoleucyl-tRNA(Ile). ATP + L-Isoleucine + tRNA(Ile) <=> AMP + Diphosphate + L-Isoleucyl-tRNA(Ile) (R03656, EC 6.1.1.5). Catalysed by isoleucyl-tRNA synthetase: ileS (G3M65_04070).
* L-Lysine => L-Lysyl-tRNA. ATP + L-Lysine + tRNA(Lys) <=> AMP + Diphosphate + L-Lysyl-tRNA (R03658, EC 6.1.1.6). Catalysed by lysyl-tRNA synthetase, class II: lysS (G3M65_06745).
* L-Phenylalanine => L-Phenylalanyl-tRNA(Phe). ATP + L-Phenylalanine + tRNA(Phe) <=> AMP + Diphosphate + L-Phenylalanyl-tRNA(Phe) (R03660, EC 6.1.1.20). Catalysed by phenylalanyl-tRNA synthetase alpha chain: pheS (G3M65_09000).
* L-Serine => L-Seryl-tRNA(Ser). ATP + L-Serine + tRNA(Ser) <=> AMP + Diphosphate + L-Seryl-tRNA(Ser) (R03662, EC 6.1.1.11). Catalysed by seryl-tRNA synthetase: serS (G3M65_04045).
* L-Threonine => L-Threonyl-tRNA(Thr). ATP + L-Threonine + tRNA(Thr) <=> AMP + Diphosphate + L-Threonyl-tRNA(Thr) (R03663, EC 6.1.1.3). Catalysed by threonyl-tRNA synthetase: thrS (G3M65_07075).
* L-Tryptophan => L-Tryptophanyl-tRNA(Trp). ATP + L-Tryptophan + tRNA(Trp) <=> AMP + Diphosphate + L-Tryptophanyl-tRNA(Trp) (R03664, EC 6.1.1.2). Catalysed by tryptophanyl-tRNA synthetase: trpS (G3M65_06475).
* L-Aspartate => L-Aspartyl-tRNA(Asp). tRNA(Asp) + L-Aspartate + ATP <=> L-Aspartyl-tRNA(Asp) + Diphosphate + AMP (R05577, EC 6.1.1.12). Catalysed by aspartyl-tRNA synthetase: aspS (G3M65_05405).
* L-Serine => L-Seryl-tRNA(Sec). ATP + L-Serine + tRNA(Sec) <=> AMP + Diphosphate + L-Seryl-tRNA(Sec) (R08218, EC 6.1.1.11). Catalysed by seryl-tRNA synthetase: serS.
* L-Seryl-tRNA(Sec) => L-Selenocysteinyl-tRNA(Sec). L-Seryl-tRNA(Sec) + Selenophosphoric acid <=> L-Selenocysteinyl-tRNA(Sec) + Orthophosphate (R08219, EC 2.9.1.1). Catalysed by L-seryl-tRNA(Ser) seleniumtransferase: G3M65_07235.

[Other genes on the map]
* G3M65_03255: tRNA-Cys [K14222]
